One subsystem of EMBL GEMs Pseudomonas caeni DSM 24390, a genome-scale metabolic model of Pseudomonas caeni DSM 24390: 36 reactions and 36 genes.
The model file names no subsystems; reactions are grouped by the subsystem or pathway that their identifiers have in BiGG, VMH, KEGG or MetaCyc, so a group may be only a fragment of its pathway.

1. 2hh24dd hydratase
   H2O + 2-Hydroxyhepta-2-4-dienedioate -> 2,4-Dihydroxyhept-2-enedioate  (cytosol)

2. 2,4-dihydroxyhept-2-ene-1,7-dioic acid aldolase, EC 4.1.2.52
   2,4-Dihydroxyhept-2-enedioate -> Pyruvate + Succinic semialdehyde  (cytosol)

3. Methylisocitrate lyase, EC 4.1.3.30
   Methylisocitrate <-> Pyruvate + Succinate  (cytosol)
   Genes: WP_022965579.1

4. Propanoyl-CoA: succinate CoA-transferase, EC 2.8.3.1
   Propanoyl-CoA + Succinate -> Propionate (n-C3:0) + Succinyl-CoA  (cytosol)
   Genes: WP_022966104.1

5. Acetate-CoA ligase (ADP-forming), EC 6.2.1.13
   ATP + CoA + Propionate (n-C3:0) -> ADP + Phosphate + Propanoyl-CoA  (cytosol)

6. 2-methylcitrate synthase, EC 2.3.3.5
   H2O + Oxaloacetate + Propanoyl-CoA -> 2-Methylcitrate + CoA + H+  (cytosol)
   Genes: WP_022965578.1

7. 2-methylcitrate dehydratase, EC 4.2.1.79
   2-Methylcitrate -> Cis-2-Methylaconitate + H2O  (cytosol)

8. 2-methylisocitrate dehydratase, EC 4.2.1.99
   Cis-2-Methylaconitate + H2O <-> Methylisocitrate  (cytosol)
   Genes: WP_022965577.1 or WP_022966626.1

9. Phosphate acetyltransferase, EC 2.3.1.8
   Phosphate + Propanoyl-CoA -> CoA + Propanoyl phosphate  (cytosol)

10. Propionate kinase, EC 2.7.2.15
   ADP + Propanoyl phosphate <-> ATP + Propionate (n-C3:0)  (cytosol)
   Genes: WP_022967587.1

11. Arabinose-5-phosphate isomerase, EC 5.3.1.13
   D-Ribulose 5-phosphate <-> D-Arabinose 5-phosphate  (cytosol)
   Genes: WP_028244112.1

12. N-acetylmuramate 6-phosphate hydrolase, EC 4.2.1.126
   N-acetylmuramate 6-phosphate + H2O -> N-Acetyl-D-glucosamine 6-phosphate + D-Lactate  (cytosol)

13. Alcohol dehydrogenase (methanol), EC 1.1.1.244
   Methanol + NAD+ <-> Formaldehyde + H+ + NADH  (cytosol)
   Genes: WP_022964996.1 or WP_022965432.1

14. Alcohol dehydrogenase (glycerol), EC 1.1.1.72
   D-Glyceraldehyde + H+ + NADH <-> Glycerol + NAD+  (cytosol)
   Genes: WP_022965891.1 or WP_022966350.1 or WP_022966674.1

15. Alcohol dehydrogenase (butanol), EC 1.1.1, 1.1.1.-
   NAD+ + Butanol <-> Butanal + H+ + NADH  (cytosol)
   Genes: WP_022964996.1 or WP_022966350.1

16. Butyraldehyde:ferredoxin oxidoreductase
   Butanal + H2O + Ferredoxin (oxidized form 4:2) <-> Butyrate (n-C4:0) + 3 H+ + Ferredoxin (reduced form 4:2)  (cytosol)

17. Aldehyde dehydrogenase (acetaldehyde, NAD), EC 1.2.1.5
   Acetaldehyde + H2O + NAD+ -> Acetate + 2 H+ + NADH  (cytosol)
   Genes: WP_022965002.1

18. Aldehyde dehydrogenase (acetaldehyde, NADP), EC 1.2.1.5
   Acetaldehyde + H2O + NADP+ -> Acetate + 2 H+ + NADPH  (cytosol)
   Genes: WP_022965002.1

19. Aldehyde dehydrogenase (propanal, NADP)
   H2O + NADP+ + Propanal -> 2 H+ + NADPH + Propionate (n-C3:0)  (cytosol)
   Genes: WP_022965002.1

20. L-fucose isomerase, EC 5.3.1.3
   D Arabinose <-> D-Ribulose  (cytosol)
   Genes: WP_022966390.1

21. Arginine deiminase, EC 3.5.3.6
   L-Arginine + H2O -> L-Citrulline + Ammonium  (cytosol)
   Genes: WP_022965741.1

22. 3,5-cyclic-nucleotide phosphodiesterase
   H2O + Cyclic diguanosine monophosphate -> H+ + 5-Phosphoguanylyl(3->5)guanosine  (cytosol)
   Genes: WP_022965508.1 or WP_022965565.1 or WP_022966034.1 or WP_022966252.1 or WP_022967445.1 or WP_028244216.1 or WP_028244437.1 or WP_033421033.1

23. D(-)-tartrate dehydratase, EC 4.2.1.81
   D-tartrate -> H2O + Oxaloacetate  (cytosol)
   Genes: WP_022965104.1

24. Glycerol-3-phosphate dehydrogenase (NADP), EC 1.1.1.94
   Glycerol 3-phosphate + NADP+ <-> Dihydroxyacetone phosphate + H+ + NADPH  (cytosol)
   Genes: WP_028244187.1

25. Glucosamine-6-phosphate deaminase, EC 3.5.99.6
   D-Glucosamine 6-phosphate + H2O -> D-Fructose 6-phosphate + Ammonium  (cytosol)
   Genes: WP_022967137.1

26. Galactokinase, EC 2.7.1.6
   ATP + D-Galactose <-> ADP + Alpha-D-Galactose 1-phosphate + H+  (cytosol)

27. UDPglucose--hexose-1-phosphate uridylyltransferase, EC 2.7.7.12
   Alpha-D-Galactose 1-phosphate + UDPglucose <-> D-Glucose 1-phosphate + UDPgalactose  (cytosol)

28. Phosphoglucomutase, EC 5.4.2.5
   D-Glucose 1-phosphate <-> D-Glucose 6-phosphate  (cytosol)
   Genes: WP_022964924.1 or WP_022965257.1

29. UDPglucose 4-epimerase, EC 5.1.3.2
   UDPglucose <-> UDPgalactose  (cytosol)
   Genes: WP_022964918.1 or WP_022967392.1 or WP_022967485.1

30. Hydroxypyruvate isomerase, EC 5.3.1.22
   Hydroxypyruvate <-> 2-Hydroxy-3-oxopropanoate  (cytosol)
   Genes: WP_022966629.1

31. Tartronate semialdehyde reductase, EC 1.1.1.60
   2-Hydroxy-3-oxopropanoate + H+ + NADH <-> (R)-Glycerate + NAD+  (cytosol)
   Genes: WP_022966630.1

32. Lactaldehyde dehydrogenase, EC 1.2.1.22
   H2O + L-Lactaldehyde + NAD+ -> 2 H+ + L-Lactate + NADH  (cytosol)
   Genes: WP_022966674.1

33. Phosphoglycolate phosphatase, EC 3.1.3.18
   2-Phosphoglycolate + H2O -> Glycolate + Phosphate  (cytosol)
   Genes: WP_022965257.1 or WP_022965314.1 or WP_051145814.1

34. Phosphomannomutase, EC 5.4.2.8
   D-Mannose 1-phosphate <-> D-Mannose 6-phosphate  (cytosol)
   Genes: WP_022967366.1

35. Trehalose-phosphatase, EC 3.1.3.12
   H2O + Alpha,alpha'-Trehalose 6-phosphate -> Phosphate + Trehalose  (cytosol)
   Genes: WP_022967587.1

36. Alpha,alpha-trehalase, EC 3.2.1.28
   H2O + Trehalose -> 2 D-Glucose  (cytosol)

Genes: WP_028244112.1, WP_022964996.1, WP_022965432.1, WP_022965891.1, WP_022966350.1, WP_022966674.1, WP_022965002.1, WP_022966390.1, WP_022965741.1, WP_022965508.1, WP_022965565.1, WP_022966034.1, WP_022966252.1, WP_022967445.1, WP_028244216.1, WP_028244437.1, WP_033421033.1, WP_022965104.1, WP_028244187.1, WP_022967137.1, WP_022966629.1, WP_022965579.1, WP_022965578.1, WP_022965577.1, WP_022966626.1, WP_022965257.1, WP_022965314.1, WP_051145814.1, WP_022964924.1, WP_022967366.1, WP_022967587.1, WP_022966104.1, WP_022966630.1, WP_022964918.1, WP_022967392.1, WP_022967485.1

Subsystem: Alternate Carbon Metabolism